# Phosphotransferase system (PTS) - Brevibacterium linens BS258
KEGG pathway bly02060
Organism: Brevibacterium linens BS258 (Prokaryotes > Bacteria > Actinomycetota > Brevibacterium)
Genes are placed on KEGG's reference pathway by orthology. The organism may not use every step.
Class: Environmental Information Processing > Membrane transport

The phosphoenolpyruvate (PEP)-dependent phosphotransferase system (PTS) is a major mechanism used by bacteria for uptake of carbohydrates, particularly hexoses, hexitols, and disaccharides, where the source of energy is from PEP. The PTS consists of two general components, enzyme I (EI) and histidine phosphocarrier protein (HPr), and of membrane-bound sugar specific permeases (enzymes II). Each enzyme II (EII) complex consists of one or two hydrophobic integral membrane domains (domains C and D) and two hydrophilic domains (domains A and B). EII complexes may exist as distinct proteins or as a single multidomain protein. The PTS catalyzes the uptake of carbohydrates and their conversion into their respective phosphoesters during transport. There are four successive phosphoryl transfers in the PTS. Initial autophosphorylation of EI, using PEP as a substrate, is followed by transfer of the phosphoryl group from EI to HPr. EIIA catalyzes the self-phosphoryl transfer from HPr after which the phosphoryl group is transferred to histidine or cysteine residues of EIIB. The sugar is transported through the membrane-bound EIIC and is phosphorylated by the appropriate sugar-specific EIIB.

Interactions and regulation (reference wiring, genes placed by orthology):
Key: -> activation, -| inhibition, => induced expression, =| repressed expression, --- binding, -+- dissociation, ..> indirect effect, -/- lost interaction, ... state change.
A2T55_12670 [ptsI] -> A2T55_12665 [ptsH] (phosphorylation)
A2T55_12665 [ptsH] -> A2T55_12270 [crr]; A2T55_12280 [nagE] (phosphorylation)
A2T55_12270 [crr] is linked to D-Glucose 6-phosphate (relation type not given)
A2T55_12280 [nagE] is linked to N-Acetyl-D-glucosamine 6-phosphate (relation type not given)
A2T55_12270 [crr] is linked to Maltose 6'-phosphate/D-Glucose 6-phosphate (relation type not given)
A2T55_12270 [crr] is linked to Arbutin 6-phosphate/Salicin 6-phosphate/6-Phospho-beta-D-glucosyl-(1,4)-D-glucose (relation type not given)
A2T55_12270 [crr] is linked to N-Acetylmuramic acid 6-phosphate (relation type not given)
A2T55_12270 [crr] is linked to alpha,alpha'-Trehalose 6-phosphate (relation type not given)
D-Glucose is linked to A2T55_12270 [crr] (relation type not given)
N-Acetyl-D-glucosamine is linked to A2T55_12280 [nagE] (relation type not given)
Maltose/D-Glucose is linked to A2T55_12270 [crr] (relation type not given)
Arbutin/Salicin/Cellobiose is linked to A2T55_12270 [crr] (relation type not given)
alpha,alpha-Trehalose is linked to A2T55_12270 [crr] (relation type not given)
N-Acetylmuramate is linked to A2T55_12270 [crr] (relation type not given)

Genes:
A2T55_12670: phosphoenolpyruvate--protein phosphotransferase [K08483; EC 2.7.3.9]
A2T55_12665: phosphotransferase [K02784]
A2T55_12270: hypothetical protein [K02777; EC 2.7.1.-]
A2T55_12280: PTS sugar transporter subunit IIA [K02804; EC 2.7.1.193]
